# Protein homeostasis > protein quality control > ribosome-associated chaperone activities

Organism: Gossypium hirsutum
Source: MapMan bin assignment (PLAZA 5.0)

Protein homeostasis > protein quality control > ribosome-associated chaperone activities > NAC chaperone heterodimer (16):
- Gohir.A06G173300
- Gohir.A11G256600
- Gohir.D11G266400
- Gohir.D12G246700
- Gohir.A12G246100
- Gohir.D10G054300
- Gohir.A10G191500
- Gohir.A08G228000
- Gohir.A10G052500
- Gohir.D08G248300
- Gohir.D13G003800
- Gohir.D08G117000
- Gohir.A13G003900
- Gohir.D10G199200
- Gohir.A08G105500
- Gohir.D06G183300

Protein homeostasis > protein quality control > ribosome-associated chaperone activities > co-chaperone (Jjj1) (2):
Gohir.A12G182366, Gohir.D12G185400

Protein homeostasis > protein quality control > ribosome-associated chaperone activities > co-chaperone (ZRF) (4):
- Gohir.A06G172300
- Gohir.A06G172500
- Gohir.D06G181100
- Gohir.D06G181300

Identifier: 19.1.2
Parent bin: Protein homeostasis > protein quality control
Child terms with annotated genes: Protein homeostasis > protein quality control > ribosome-associated chaperone activities > NAC chaperone heterodimer (16); Protein homeostasis > protein quality control > ribosome-associated chaperone activities > co-chaperone (Jjj1) (2); Protein homeostasis > protein quality control > ribosome-associated chaperone activities > co-chaperone (ZRF) (4)
